Organism: Sphingomonas jatrophae. Proteins placed by automatic annotation (unreviewed entries).

Sub-pathway: 7,8-dihydroneopterin triphosphate from GTP
Step 1 of 1: GTP cyclohydrolase I (EC 3.5.4.16). Genes: folE (SAMN05192580_0508, A0A1I6JM02)
  GTP + H2O = 7,8-dihydroneopterin 3'-triphosphate + formate + H(+) [RHEA:17473]

Pathway: 7,8-dihydroneopterin triphosphate biosynthesis (cofactor biosynthesis) in Sphingomonas jatrophae.
